MapMan bin: Protein translocation > endoplasmic reticulum > co-translational insertion system > SRP (signal recognition particle) receptor complex
Species: Brassica rapa
Database: MapMan bin assignment (PLAZA 5.0)
Identifier: 23.3.1.2
Parent bin: Protein translocation > endoplasmic reticulum > co-translational insertion system
Child terms with annotated genes: Protein translocation > endoplasmic reticulum > co-translational insertion system > SRP (signal recognition particle) receptor complex > component SR-alpha (2); Protein translocation > endoplasmic reticulum > co-translational insertion system > SRP (signal recognition particle) receptor complex > component SR-beta (3)

Protein translocation > endoplasmic reticulum > co-translational insertion system > SRP (signal recognition particle) receptor complex > component SR-alpha (2):
BraA01t00707Z, BraA03t15057Z

Protein translocation > endoplasmic reticulum > co-translational insertion system > SRP (signal recognition particle) receptor complex > component SR-beta (3):
BraA03t09601Z, BraA07t27987Z, BraA10t45110Z
